A KEGG organism pathway
Organism: Deinococcus gobiensis (Prokaryotes > Bacteria > Deinococcota > Deinococcus)
Projected from a reference pathway through KEGG orthologs, so not all of it need apply to this organism.

## Genes
DGo_CA1659: Glycosyl transferase, family 4 [K02851; EC 2.7.8.33, 2.7.8.35]

Name of this pathway: O-Antigen repeat unit biosynthesis - Deinococcus gobiensis
KEGG pathway dgo00542
Class: Metabolism > Glycan biosynthesis and metabolism

O-antigen is a repetitive glycan polymer synthesized as the most variable part in the lipopolysaccharide (LPS) biosynthesis (map00541). Structural diversity of O-antigen repeat units results from genetic diversity as summarized here for completely sequenced Escherichia coli genomes, many of which are for pathogenic strains.
